Amino sugar and nucleotide sugar metabolism - Lutibacter profundi
KEGG pathway lut00520
Organism: Lutibacter profundi (Prokaryotes > Bacteria > Bacteroidota > Lutibacter)
Projected from a reference pathway through KEGG orthologs, so not all of it need apply to this organism.
Class: Metabolism > Carbohydrate metabolism

## GDP-Man biosynthesis, Fru-6P => GDP-Man (module M01000, complete in this genome)
Step 1: D-Fructose 6-phosphate <=> D-Mannose 6-phosphate. D-Mannose 6-phosphate <=> D-Fructose 6-phosphate (R00772, EC 5.3.1.8). Catalysed by mannose-6-phosphate isomerase: Lupro_03395.
Step 2: D-Mannose 6-phosphate <=> D-Mannose 1-phosphate (R01818, EC 5.4.2.8). Catalysed by phosphomannomutase: Lupro_00810.
Step 3: D-Mannose 1-phosphate <=> GDP-mannose. GTP + D-Mannose 1-phosphate <=> Diphosphate + GDP-mannose (R00885, EC 2.7.7.13). Catalysed by mannose-1-phosphate guanylyltransferase: Lupro_12320.

## UDP-GlcA/GalA biosynthesis, UDP-Glc => UDP-GlcA => UDP-GalA (module M00999, complete in this genome)
Step 1: UDP-glucose => UDP-glucuronate. UDP-glucose + H2O + 2 NAD+ <=> UDP-glucuronate + 2 NADH + 2 H+ (R00286, EC 1.1.1.22). Catalysed by UDPglucose 6-dehydrogenase: Lupro_06270.
Step 2: UDP-glucuronate <=> UDP-D-galacturonate (R01385, EC 5.1.3.6). Catalysed by UDP-glucuronate 4-epimerase: Lupro_02360.

## UDP-MurNAc biosynthesis, Fru-6P => UDP-MurNAc (module M00995, partly present)
Step 1: D-Fructose 6-phosphate => D-Glucosamine 6-phosphate. L-Glutamine + D-Fructose 6-phosphate <=> L-Glutamate + D-Glucosamine 6-phosphate (R00768, EC 2.6.1.16). Catalysed by glutamine---fructose-6-phosphate transaminase (isomerizing): Lupro_08090.
Step 2: D-Glucosamine 6-phosphate <=> alpha-D-Glucosamine 1-phosphate. Reaction R02060. No gene is listed for this step.
Step 3: alpha-D-Glucosamine 1-phosphate => N-Acetyl-alpha-D-glucosamine 1-phosphate. Reaction R05332. No gene is listed for this step.
Step 4: N-Acetyl-alpha-D-glucosamine 1-phosphate => UDP-N-acetyl-alpha-D-glucosamine. Reaction R00416. No gene is listed for this step.
Step 5: UDP-N-acetyl-alpha-D-glucosamine => UDP-N-acetyl-3-(1-carboxyvinyl)-D-glucosamine. Phosphoenolpyruvate + UDP-N-acetyl-alpha-D-glucosamine <=> UDP-N-acetyl-3-(1-carboxyvinyl)-D-glucosamine + Orthophosphate (R00660, EC 2.5.1.7). Catalysed by UDP-N-acetylglucosamine 1-carboxyvinyltransferase: Lupro_01505.
Step 6: UDP-N-acetyl-3-(1-carboxyvinyl)-D-glucosamine => UDP-N-acetylmuramate. UDP-N-acetylmuramate + NAD+ <=> UDP-N-acetyl-3-(1-carboxyvinyl)-D-glucosamine + NADH + H+ (R03191, EC 1.3.1.98). Catalysed by UDP-N-acetylmuramate dehydrogenase: Lupro_03390. Alternatively: UDP-N-acetylmuramate + NADP+ <=> UDP-N-acetyl-3-(1-carboxyvinyl)-D-glucosamine + NADPH + H+ (R03192, EC 1.3.1.98). Catalysed by UDP-N-acetylmuramate dehydrogenase: Lupro_03390.

## UDP-Glc biosynthesis, Glc => UDP-Glc (module M00549, partly present)
Step 1: alpha-D-Glucose => alpha-D-Glucose 6-phosphate. Polyphosphate + alpha-D-Glucose <=> Polyphosphate + alpha-D-Glucose 6-phosphate (R02189, EC 2.7.1.63). Catalysed by polyphosphate glucokinase: Lupro_03605.
Step 2: alpha-D-Glucose 6-phosphate <=> D-Glucose 1-phosphate. D-Glucose 1-phosphate <=> alpha-D-Glucose 6-phosphate (R00959, EC 5.4.2.2). Catalysed by phosphoglucomutase: Lupro_03945.
Step 3: D-Glucose 1-phosphate <=> UDP-glucose. Reaction R00289. No gene is listed for this step.

## Further reactions
* 1,6-Anhydro-N-acetyl-beta-muramate => N-Acetylmuramic acid 6-phosphate. ATP + 1,6-Anhydro-N-acetyl-beta-muramate + H2O <=> ADP + N-Acetylmuramic acid 6-phosphate (R12755, EC 2.7.1.170). Catalysed by anhydro-N-acetylmuramic acid kinase: Lupro_05320.
* UDP-glucose <=> UDP-alpha-D-galactose (R00291, EC 5.1.3.2). Catalysed by UDP-glucose 4-epimerase: Lupro_10800.
* D-Glucosamine 6-phosphate => D-Fructose 6-phosphate. D-Glucosamine 6-phosphate + H2O <=> D-Fructose 6-phosphate + Ammonia (R00765, EC 3.5.99.6). Catalysed by glucosamine-6-phosphate deaminase: Lupro_05290, Lupro_10325.
* Chitobiose => N-Acetyl-D-glucosamine. Chitobiose + H2O <=> 2 N-Acetyl-D-glucosamine (R00022, EC 3.2.1.52). Catalysed by beta-N-acetylhexosaminidase: Lupro_05335, Lupro_12915; hexosaminidase: Lupro_05250, Lupro_10320.
* N-Acetylmuramic acid 6-phosphate <=> N-Acetyl-D-glucosamine 6-phosphate. (R)-Lactate + N-Acetyl-D-glucosamine 6-phosphate <=> N-Acetylmuramic acid 6-phosphate + H2O (R08555, EC 4.2.1.126). Catalysed by N-acetylmuramic acid 6-phosphate etherase: Lupro_05315.
* alpha-D-Glucose 6-phosphate <=> beta-D-Fructose 6-phosphate (R02740, EC 5.3.1.9). Catalysed by glucose-6-phosphate isomerase: pgi (Lupro_09560).
* alpha-D-Glucose 6-phosphate <=> D-Fructose 6-phosphate (R13199, EC 5.3.1.9). Catalysed by glucose-6-phosphate isomerase: pgi.
* D-Glucose 1-phosphate => dTDP-glucose. dTTP + D-Glucose 1-phosphate <=> Diphosphate + dTDP-glucose (R02328, EC 2.7.7.24). Catalysed by glucose-1-phosphate thymidylyltransferase: Lupro_06295.

## Compounds on the reference map, across all species
UDP-glucose; D-Glucose; UDP-N-acetyl-alpha-D-glucosamine; UDP-alpha-D-galactose; D-Fructose 6-phosphate; D-Fructose; GDP-mannose; D-Glucose 1-phosphate; CMP-N-acetylneuraminate; N-Acetyl-D-glucosamine; D-Mannose; UDP-glucuronate; D-Xylose; UDP-D-xylose; D-Glucuronate; UDP-N-acetyl-D-galactosamine; D-Arabinose; L-Arabinose; alpha-D-Glucose; N-Acetylneuraminate; D-Mannose 6-phosphate; GDP-L-fucose; D-Glucosamine; D-Galacturonate; D-Glucosamine 6-phosphate; N-Acetyl-D-glucosamine 6-phosphate; GDP-glucose; alpha-D-Galactose 1-phosphate; Chitin; ADP-glucose; CDP-glucose; UDP-D-galacturonate; D-Mannose 1-phosphate; N-Acetyl-D-mannosamine; alpha-D-Glucose 6-phosphate; Pectin; Chitosan; UDP-L-arabinose; GDP-D-mannuronate; alpha-D-Galactose; Ferricytochrome b5; Ferrocytochrome b5; L-Fucose; UDP-N-acetylmuramate; N-Acetyl-D-galactosamine; UDP-N-acetyl-D-mannosamine; CDP-4-dehydro-6-deoxy-D-glucose; GDP-4-dehydro-6-deoxy-D-mannose; UDP-apiose; Chitobiose; CDP-abequose; UDP-L-rhamnose; GDP-L-galactose; 1,4-beta-D-Xylan; Arabinan; N-Acetylmuramate; GDP-6-deoxy-D-talose; L-Fucose 1-phosphate; GDP-6-deoxy-D-mannose; N-Glycoloyl-neuraminate; CDP-3,6-dideoxy-D-glucose; CDP-3,6-dideoxy-D-mannose; CMP-N-glycoloylneuraminate; UDP-alpha-D-galactofuranose; beta-L-Arabinose 1-phosphate; 1-Phospho-alpha-D-galacturonate; UDP-4-dehydro-6-deoxy-D-glucose; N-Acetyl-D-mannosamine 6-phosphate; CDP-4-dehydro-3,6-dideoxy-D-glucose; N-Acetyl-alpha-D-glucosamine 1-phosphate; UDP-N-acetyl-2-amino-2-deoxy-D-glucuronate; UDP-2-acetamido-4-dehydro-2,6-dideoxyglucose; UDP-2-acetamido-4-amino-2,4,6-trideoxy-alpha-D-glucose; UDP-N-acetyl-3-(1-carboxyvinyl)-D-glucosamine; D-Glucuronate 1-phosphate; D-Glucosaminide; alpha-D-Glucosamine 1-phosphate; UDP-N-acetyl-D-mannosaminouronate; N-Acetylneuraminate 9-phosphate; D-Galactosamine 6-phosphate; UDP-6-sulfoquinovose; UDP-N-acetyl-D-galactosaminuronic acid; GDP-L-gulose; UDP-L-Ara4N; UDP-L-Ara4FN; UDP-L-Ara4O; Undecaprenyl phosphate alpha-L-Ara4FN; Undecaprenyl phosphate alpha-L-Ara4N; alpha-D-Arabinopyranose 1-phosphate; N-Acetylmuramic acid 6-phosphate; GDP-D-arabinopyranose; CDP-4-dehydro-3,6-dideoxy-D-glucose epimer; CDP-ascarylose; UDP-4-keto-rhamnose; N-Acetyl-alpha-D-galactosamine 1-phosphate; UDP-L-arabinofuranose; UDP-2,3-diacetamido-2,3-dideoxy-alpha-D-glucuronate; UDP-2,3-diacetamido-2,3-dideoxy-alpha-D-mannuronate; 1,6-Anhydro-N-acetyl-beta-muramate; UDP-2-acetamido-2,6-dideoxy-beta-L-arabino-hexos-4-ulose; UDP-4-amino-4,6-dideoxy-N-acetyl-beta-L-altrosamine; UDP-2,4-bis(acetamido)-2,4,6-trideoxy-beta-L-altropyranose; 2,4-Bis(acetamido)-2,4,6-trideoxy-beta-L-altropyranose; Pseudaminic acid; CMP-pseudaminic acid; UDP-N,N'-diacetylbacillosamine; UDP-2-acetamido-3-amino-2,3-dideoxy-alpha-D-glucuronate; UDP-2-acetamido-2-deoxy-alpha-D-ribo-hex-3-uluronate; N,N'-Diacetyllegionaminate; CMP-N,N'-diacetyllegionaminate; 2,4-Diacetamido-2,4,6-trideoxy-D-mannopyranose; GDP-4-amino-4,6-dideoxy-alpha-D-mannose; GDP-4-acetamido-4,6-dideoxy-alpha-D-mannose; 3-Deoxy-D-glycero-D-galacto-non-2-ulopyranosonate; N-Acetylmuramic acid alpha-1-phosphate; 3-Deoxy-D-glycero-D-galacto-non-2-ulopyranosonate 9-phosphate; CMP-3-deoxy-D-glycero-D-galacto-non-2-ulopyranosonate; alpha-D-Galactosamine 1-phosphate; UDP-N-acetyl-alpha-D-xylosamine

## Modules complete in this genome
* UDP-GlcA/GalA biosynthesis, UDP-Glc => UDP-GlcA => UDP-GalA (M00999)
* GDP-Man biosynthesis, Fru-6P => GDP-Man (M01000)

## Related pathways
* Glycolysis / Gluconeogenesis; Pentose and glucuronate interconversions; Fructose and mannose metabolism; Galactose metabolism; Ascorbate and aldarate metabolism; Starch and sucrose metabolism; Polyketide sugar unit biosynthesis; Acarbose and validamycin biosynthesis; Lipopolysaccharide biosynthesis; Peptidoglycan biosynthesis
